Organism: Pseudarthrobacter phenanthrenivorans Sphe3. Proteins placed by automatic annotation (unreviewed entries).

Sub-pathway: succinyl-CoA from 2-oxoglutarate (dehydrogenase route)
Step 1 of 1: dihydrolipoyllysine-residue succinyltransferase (EC 2.3.1.61); oxoglutarate dehydrogenase (succinyl-transferring) (EC 1.2.4.2). Genes: Asphe3_25090 (F0M6Q1)
  N(6)-[(R)-dihydrolipoyl]-L-lysyl-[protein] + succinyl-CoA = N(6)-[(R)-S(8)-succinyldihydrolipoyl]-L-lysyl-[protein] + CoA [RHEA:15213]
  N(6)-[(R)-lipoyl]-L-lysyl-[protein] + 2-oxoglutarate + H(+) = N(6)-[(R)-S(8)-succinyldihydrolipoyl]-L-lysyl-[protein] + CO2 [RHEA:12188]

Sub-pathway: succinate from succinyl-CoA (ligase route)
Step 1 of 1: succinate--CoA ligase (ADP-forming) (EC 6.2.1.5); succinate--CoA ligase (GDP-forming) (EC 6.2.1.4). Genes: sucC (Asphe3_08540, F0M298), sucD (Asphe3_08550, F0M299)
  succinate + ATP + CoA = succinyl-CoA + ADP + phosphate [RHEA:17661]
  GTP + succinate + CoA = succinyl-CoA + GDP + phosphate [RHEA:22120]

Sub-pathway: fumarate from succinate (eukaryal route)
Step 1 of 1: succinate dehydrogenase (EC 1.3.5.1). Genes: Asphe3_11610 (F0M4U7)
  a quinone + succinate = fumarate + a quinol [RHEA:40523]

Sub-pathway: (S)-malate from fumarate
Step 1 of 1: fumarate hydratase (EC 4.2.1.2). Genes: fumC (Asphe3_12090, F0M5K9)
  (S)-malate = fumarate + H2O [RHEA:12460]

Sub-pathway: oxaloacetate from (S)-malate (quinone route)
Step 1 of 1: malate dehydrogenase (quinone) (EC 1.1.5.4). Genes: mqo (Asphe3_24170, F0M5V2)
  (S)-malate + a quinone = a quinol + oxaloacetate [RHEA:46012]

Sub-pathway: isocitrate from oxaloacetate
Step 1 of 2: citrate synthase (unknown stereospecificity) (EC 2.3.3.16); citrate (Si)-synthase (EC 2.3.3.1). Genes: Asphe3_26730 (F0M8D0), Asphe3_15040 (F0M8T9)
  oxaloacetate + acetyl-CoA + H2O = citrate + CoA + H(+) [RHEA:16845]
Step 2 of 2: aconitate hydratase (EC 4.2.1.3). Genes: Asphe3_16180 (F0M9R7)
  citrate = D-threo-isocitrate [RHEA:10336]

Pathway: tricarboxylic acid cycle (carbohydrate metabolism) in Pseudarthrobacter phenanthrenivorans Sphe3.
